LPS lipid A biosynthesis in Streptomyces mimosae

Class: Bacterial outer membrane biogenesis. Proteins placed by automatic annotation (unreviewed entries).

Member: UDP-N-acetylglucosamine diphosphorylase (EC 2.7.7.23); glucosamine-1-phosphate N-acetyltransferase (EC 2.3.1.157). Genes: glmU (FH607_017090, A0A5N6A8R9)
  N-acetyl-alpha-D-glucosamine 1-phosphate + UTP + H(+) = UDP-N-acetyl-alpha-D-glucosamine + diphosphate [RHEA:13509]
  alpha-D-glucosamine 1-phosphate + acetyl-CoA = N-acetyl-alpha-D-glucosamine 1-phosphate + CoA + H(+) [RHEA:13725]
